Photosystem I in Thermoleptolyngbya sichuanensis A183

Genome GCF_013177315.1 (Cyanobacteriota); 15 of 17 orthologous groups present.

- PsaA, Photosystem I reaction center subunit A1, PsaA (COG5701): HPC62_RS02420 (WP_172353595.1, 751 aa)
- PsaB, Photosystem I reaction center subunit A2, PsaB (COG5702): HPC62_RS02425 (WP_172353596.1, 742 aa)
- PsaD, Photosystem I reaction center subunit II, PsaD (COG5704): HPC62_RS09305 (WP_172355079.1, 142 aa)
- PsaF, Photosystem I reaction center subunit III, PsaF (COG5706): HPC62_RS19565 (WP_172358151.1, 161 aa)
- PsaI, Photosystem I reaction center subunit VIII, PsaI (COG5707): HPC62_RS19335 (WP_172358117.1, 34 aa)
- PsaJ, Photosystem I reaction center subunit IX, PsaJ (COG5708): HPC62_RS19570 (WP_068509544.1, 40 aa)
- PsaK, Photosystem I reaction center subunit X, PsaK (COG5709): HPC62_RS00785 (WP_216655357.1, 81 aa), HPC62_RS03410 (WP_068516001.1, 86 aa)
- PsaL, Photosystem I reaction center subunit XI, PsaL (COG5710): HPC62_RS19340 (WP_172358118.1, 160 aa)
- PsaM, Photosystem I reaction center subunit XII, PsaM (COG5711): HPC62_RS20460 (WP_172358285.1, 31 aa)
- Ycf4, Photosystem I assembly protein Ycf4 (COG5712): HPC62_RS17825 (WP_172357825.1, 188 aa)
- Ycf3, Photosystem I assembly protein Ycf3, contains TPR repeats (COG5713): HPC62_RS16910 (WP_068511273.1, 173 aa), HPC62_RS20965 (WP_172358365.1, 292 aa)
- Ycf37, Photosystem I assembly protein Ycf37, contains TPR repeats (COG5714): HPC62_RS00325 (WP_172353254.1, 471 aa), HPC62_RS07700 (WP_172354562.1, 861 aa), HPC62_RS13815 (WP_172356576.1, 177 aa), HPC62_RS14195 (WP_172356708.1, 828 aa)
- Ycf33, Photosystem I auxiliary component Ycf33, involved in cyclic electron transport (COG5715): HPC62_RS07030 (WP_172354367.1, 64 aa)
- LHCA5, Photosystem I light harvesting complex protein, LHCA5/LHCA6/HLI5/Ycf17 family (COG5743): HPC62_RS08125 (WP_068507618.1, 47 aa), HPC62_RS09815 (WP_172355234.1, 68 aa), HPC62_RS11355 (WP_172355733.1, 58 aa), HPC62_RS19550 (WP_172358148.1, 387 aa), HPC62_RS22910 (WP_068508548.1, 62 aa)
- PsaX, Photosystem I protein PsaX (COG5745): HPC62_RS18080 (WP_172357899.1, 39 aa)
Not found in this genome: PsaC (COG5703), PsaE (COG5705)
